Peptidoglycan biosynthesis in Aliiroseovarius halocynthiae

Class: Cell wall biogenesis. Proteins placed by automatic annotation (unreviewed entries).

Member: D-alanine--D-alanine ligase (EC 6.3.2.4). Genes: ddl (FIL88_05190, A0A545SVI1)
  2 D-alanine + ATP = D-alanyl-D-alanine + ADP + phosphate + H(+) [RHEA:11224]
Member: UDP-N-acetylmuramate dehydrogenase (EC 1.3.1.98). Genes: murB (FIL88_05185, A0A545SVH8)
  UDP-N-acetyl-alpha-D-muramate + NADP(+) = UDP-N-acetyl-3-O-(1-carboxyvinyl)-alpha-D-glucosamine + NADPH + H(+) [RHEA:12248]
Member: glutamate racemase (EC 5.1.1.3). Genes: murI (FIL88_04010, A0A545SUV9)
  L-glutamate = D-glutamate [RHEA:12813]
Member: UDP-N-acetylmuramoyl-L-alanine--D-glutamate ligase (EC 6.3.2.9). Genes: murD (FIL88_04490, A0A545SV49)
  UDP-N-acetyl-alpha-D-muramoyl-L-alanine + D-glutamate + ATP = UDP-N-acetyl-alpha-D-muramoyl-L-alanyl-D-glutamate + ADP + phosphate + H(+) [RHEA:16429]
Member: UDP-N-acetylglucosamine 1-carboxyvinyltransferase (EC 2.5.1.7). Genes: murA (FIL88_14060, A0A545SMG6)
  phosphoenolpyruvate + UDP-N-acetyl-alpha-D-glucosamine = UDP-N-acetyl-3-O-(1-carboxyvinyl)-alpha-D-glucosamine + phosphate [RHEA:18681]
Member: UDP-N-acetylmuramate--L-alanine ligase (EC 6.3.2.8). Genes: murC (FIL88_05170, A0A545SVG8)
  UDP-N-acetyl-alpha-D-muramate + L-alanine + ATP = UDP-N-acetyl-alpha-D-muramoyl-L-alanine + ADP + phosphate + H(+) [RHEA:23372]
Member: UDP-N-acetylmuramoyl-L-alanyl-D-glutamate--2,6-diaminopimelate ligase (EC 6.3.2.13). Genes: murE (FIL88_04475, A0A545SV45)
  UDP-N-acetyl-alpha-D-muramoyl-L-alanyl-D-glutamate + meso-2,6-diaminopimelate + ATP = UDP-N-acetyl-alpha-D-muramoyl-L-alanyl-gamma-D-glutamyl-meso-2,6-diaminopimelate + ADP + phosphate + H(+) [RHEA:23676]
Member: peptidoglycan glycosyltransferase (EC 2.4.99.28). Genes: mtgA (FIL88_10780, A0A545SQ04), rodA (FIL88_09950, A0A545SRD2), FIL88_04995 (A0A545SVF9), FIL88_00295 (A0A545SZK5)
  [GlcNAc-(1->4)-Mur2Ac(oyl-L-Ala-gamma-D-Glu-L-Lys-D-Ala-D-Ala)](n)-di-trans,octa-cis-undecaprenyl diphosphate + beta-D-GlcNAc-(1->4)-Mur2Ac(oyl-L-Ala-gamma-D-Glu-L-Lys-D-Ala-D-Ala)-di-trans,octa-cis-undecaprenyl diphosphate = [GlcNAc-(1->4)-Mur2Ac(oyl-L-Ala-gamma-D-Glu-L-Lys-D-Ala-D-Ala)](n+1)-di-trans,octa-cis-undecaprenyl diphosphate + di-trans,octa-cis-undecaprenyl diphosphate + H(+) [RHEA:23708]
Member: UDP-N-acetylmuramoyl-tripeptide--D-alanyl-D-alanine ligase (EC 6.3.2.10). Genes: murF (FIL88_04480, A0A545SV50)
  D-alanyl-D-alanine + UDP-N-acetyl-alpha-D-muramoyl-L-alanyl-gamma-D-glutamyl-meso-2,6-diaminopimelate + ATP = UDP-N-acetyl-alpha-D-muramoyl-L-alanyl-gamma-D-glutamyl-meso-2,6-diaminopimeloyl-D-alanyl-D-alanine + ADP + phosphate + H(+) [RHEA:28374]
Member: phospho-N-acetylmuramoyl-pentapeptide-transferase (EC 2.7.8.13). Genes: mraY (FIL88_04485, A0A545SV64)
  UDP-N-acetyl-alpha-D-muramoyl-L-alanyl-gamma-D-glutamyl-meso-2,6-diaminopimeloyl-D-alanyl-D-alanine + di-trans,octa-cis-undecaprenyl phosphate = di-trans,octa-cis-undecaprenyl diphospho-N-acetyl-alpha-D-muramoyl-L-alanyl-D-glutamyl-meso-2,6-diaminopimeloyl-D-alanyl-D-alanine + UMP [RHEA:28386]
Member: undecaprenyldiphospho-muramoylpentapeptide beta-N-acetylglucosaminyltransferase (EC 2.4.1.227). Genes: murG (FIL88_05165, A0A545SVH2)
  di-trans,octa-cis-undecaprenyl diphospho-N-acetyl-alpha-D-muramoyl-L-alanyl-D-glutamyl-meso-2,6-diaminopimeloyl-D-alanyl-D-alanine + UDP-N-acetyl-alpha-D-glucosamine = di-trans,octa-cis-undecaprenyl diphospho-[N-acetyl-alpha-D-glucosaminyl-(1->4)]-N-acetyl-alpha-D-muramoyl-L-alanyl-D-glutamyl-meso-2,6-diaminopimeloyl-D-alanyl-D-alanine + UDP + H(+) [RHEA:31227]
Other members. Genes: FIL88_15335 (A0A545SLU9), FIL88_13490 (A0A545SN32), FIL88_12630 (A0A545SNL7), FIL88_12640 (A0A545SNN4), FIL88_12385 (A0A545SPG6), murJ (FIL88_10195, A0A545SRI3), FIL88_03800 (A0A545SUT1), FIL88_06890 (A0A545SX91)
